Clusters of the STRING functional association network
Organism: Capsella rubella

RWD domain, and Protein NDR1-like: R0G679_9BRAS, R0G9Y5_9BRAS, R0GV20_9BRAS, R0H4M9_9BRAS, R0I382_9BRAS, R0I3D3_9BRAS
Regulation of proline metabolic process, and Zinc-ribbon: R0FHQ8_9BRAS, R0FPE4_9BRAS, R0G651_9BRAS, R0HXM1_9BRAS, R0IQA6_9BRAS
Calreticulin family, and Endoplasmic reticulum chaperone complex: R0FFH6_9BRAS, R0G8V1_9BRAS, R0GGP8_9BRAS, R0GKL7_9BRAS, R0GM51_9BRAS, R0GQS1_9BRAS, R0GVL0_9BRAS, R0GVR1_9BRAS, R0H3E2_9BRAS, R0H3F8_9BRAS, R0H602_9BRAS, R0I775_9BRAS, R0I9S8_9BRAS, R0IDE5_9BRAS, R0IKV4_9BRAS
Mixed, incl. Vacuolar protein sorting-associated protein 62, and Protein MIZU-KUSSEI 1-like, plant: R0EUP3_9BRAS, R0F4I5_9BRAS, R0FW75_9BRAS, R0FZE5_9BRAS, R0GEX3_9BRAS, R0GPF2_9BRAS, R0HL22_9BRAS, R0HWN0_9BRAS, R0I2J5_9BRAS, R0I3I0_9BRAS, R0IJ14_9BRAS
Protein MIZU-KUSSEI 1-like, plant, and BTB/POZ domain-containing protein: R0FZE5_9BRAS, R0GEX3_9BRAS, R0HWN0_9BRAS, R0I2J5_9BRAS, R0IJ14_9BRAS
Mixed, incl. Pentatricopeptide repeat-containing protein At1g15510-like, and SNARE associated Golgi protein: R0EUP3_9BRAS, R0F4I5_9BRAS, R0GPF2_9BRAS, R0HL22_9BRAS, R0I3I0_9BRAS
Mixed, incl. Hsp20/alpha crystallin family, and AIG1 family: R0F8A9_9BRAS, R0FG28_9BRAS, R0FS28_9BRAS, R0FXI8_9BRAS, R0FY34_9BRAS, R0FYM9_9BRAS, R0G6F0_9BRAS, R0G987_9BRAS, R0GME4_9BRAS, R0H842_9BRAS, R0HA23_9BRAS, R0HDB6_9BRAS, R0HH71_9BRAS, R0HMM7_9BRAS, R0I4E9_9BRAS
Mixed, incl. Transport of virus in multicellular host, and Protein of unknown function DUF1635: R0FG28_9BRAS, R0FS28_9BRAS, R0FXI8_9BRAS, R0FYM9_9BRAS, R0G987_9BRAS, R0GME4_9BRAS
Calreticulin family, and Endoplasmic reticulum chaperone complex: R0GKL7_9BRAS, R0GM51_9BRAS, R0H3E2_9BRAS, R0H3F8_9BRAS, R0H602_9BRAS, R0I775_9BRAS, R0IKV4_9BRAS
Mixed, incl. AIG1 family, and E3 ubiquitin-protein ligase BIG BROTHER: R0F8A9_9BRAS, R0FY34_9BRAS, R0G6F0_9BRAS, R0H842_9BRAS, R0HDB6_9BRAS, R0HMM7_9BRAS
Mixed, incl. Detection of calcium ion, and Transcription activator GLK1/2-like: R0EUU0_9BRAS, R0F4Q4_9BRAS, R0FJR1_9BRAS, R0GNI1_9BRAS, R0HLW4_9BRAS, R0HQ68_9BRAS, R0I766_9BRAS, R0IJD0_9BRAS
Mixed, incl. Myb/SANT-like DNA-binding domain 4, and Helix-turn-helix motif: R0EUC7_9BRAS, R0EUK2_9BRAS, R0EVX2_9BRAS, R0F8R4_9BRAS, R0FFS4_9BRAS, R0FJ28_9BRAS, R0FN34_9BRAS, R0FPV4_9BRAS, R0FR26_9BRAS, R0G3T9_9BRAS, R0G522_9BRAS, R0G6M4_9BRAS, R0G851_9BRAS, R0GKZ6_9BRAS, R0GLJ4_9BRAS, R0GMM4_9BRAS, R0GNJ1_9BRAS, R0GQC9_9BRAS, R0GRD2_9BRAS, R0GVH6_9BRAS, R0GWH3_9BRAS, R0GXB7_9BRAS, R0H0C0_9BRAS, R0H4D2_9BRAS, R0H618_9BRAS, R0H8L6_9BRAS, R0HET7_9BRAS, R0HGU0_9BRAS, R0HH84_9BRAS, R0HHN1_9BRAS, R0HMM0_9BRAS, R0HMW7_9BRAS, R0HNW1_9BRAS, SPEAR4, R0HY23_9BRAS, R0HZH8_9BRAS, R0HZW4_9BRAS, R0I2F4_9BRAS, R0I2G2_9BRAS, R0I3S2_9BRAS, R0I460_9BRAS, R0I6J1_9BRAS, R0IF32_9BRAS, R0IFM7_9BRAS, R0IJ37_9BRAS, SPEAR1, R0IMP1_9BRAS, R0IPF9_9BRAS, R0IR20_9BRAS
Mostly uncharacterized, incl. Helix-turn-helix motif, and SPEAR family: R0EUK2_9BRAS, R0EVX2_9BRAS, R0F8R4_9BRAS, R0FN34_9BRAS, R0FPV4_9BRAS, R0FR26_9BRAS, R0G3T9_9BRAS, R0G522_9BRAS, R0G6M4_9BRAS, R0G851_9BRAS, R0GKZ6_9BRAS, R0GLJ4_9BRAS, R0GNJ1_9BRAS, R0GVH6_9BRAS, R0GWH3_9BRAS, R0H0C0_9BRAS, R0H4D2_9BRAS, R0H8L6_9BRAS, R0HGU0_9BRAS, R0HH84_9BRAS, R0HHN1_9BRAS, R0HMW7_9BRAS, R0HNW1_9BRAS, SPEAR4, R0HY23_9BRAS, R0HZH8_9BRAS, R0HZW4_9BRAS, R0I2G2_9BRAS, R0IF32_9BRAS, R0IJ37_9BRAS, SPEAR1, R0IMP1_9BRAS, R0IR20_9BRAS
Mixed, incl. Helix-turn-helix motif, and SPEAR family: R0EUK2_9BRAS, R0F8R4_9BRAS, R0FPV4_9BRAS, R0FR26_9BRAS, R0G522_9BRAS, R0G6M4_9BRAS, R0GKZ6_9BRAS, R0GNJ1_9BRAS, R0GVH6_9BRAS, R0GWH3_9BRAS, R0H0C0_9BRAS, R0H4D2_9BRAS, R0H8L6_9BRAS, R0HGU0_9BRAS, R0HMW7_9BRAS, R0HNW1_9BRAS, SPEAR4, R0HY23_9BRAS, R0HZH8_9BRAS, R0IF32_9BRAS, SPEAR1, R0IR20_9BRAS
Mostly uncharacterized, incl. Integral membrane protein DUF92, and Transcription factor BIM1/2/3: R0FPV4_9BRAS, R0FR26_9BRAS, R0G6M4_9BRAS, R0GKZ6_9BRAS, R0GVH6_9BRAS, R0GWH3_9BRAS, R0H0C0_9BRAS, R0H4D2_9BRAS, R0H8L6_9BRAS, R0HMW7_9BRAS, R0HY23_9BRAS, R0IF32_9BRAS
Mixed, incl. Transcription factor BIM1/2/3, and Regulation of floral organ abscission: R0G6M4_9BRAS, R0GVH6_9BRAS, R0GWH3_9BRAS, R0H0C0_9BRAS, R0H8L6_9BRAS, R0HY23_9BRAS
SPEAR family, and Helix-turn-helix motif: R0F8R4_9BRAS, R0G522_9BRAS, R0GNJ1_9BRAS, R0HNW1_9BRAS, SPEAR4, SPEAR1
Mostly uncharacterized, incl. Tify domain, and DNA binding protein S1FA: R0EVX2_9BRAS, R0FN34_9BRAS, R0G3T9_9BRAS, R0G851_9BRAS, R0GLJ4_9BRAS, R0HH84_9BRAS, R0HHN1_9BRAS, R0HZW4_9BRAS, R0I2G2_9BRAS, R0IJ37_9BRAS, R0IMP1_9BRAS
Mixed, incl. Tify domain, and DNA binding protein S1FA: R0G851_9BRAS, R0HH84_9BRAS, R0HHN1_9BRAS, R0I2G2_9BRAS, R0IJ37_9BRAS, R0IMP1_9BRAS
Mixed, incl. Single myb histone 1-6, and PORR family: R0EVX2_9BRAS, R0FN34_9BRAS, R0G3T9_9BRAS, R0GLJ4_9BRAS, R0HZW4_9BRAS
Myb/SANT-like DNA-binding domain 4, and Zinc finger, NF-X1-type: R0EUC7_9BRAS, R0FFS4_9BRAS, R0FJ28_9BRAS, R0GMM4_9BRAS, R0GQC9_9BRAS, R0GRD2_9BRAS, R0GXB7_9BRAS, R0H618_9BRAS, R0HET7_9BRAS, R0HMM0_9BRAS, R0I2F4_9BRAS, R0I3S2_9BRAS, R0I460_9BRAS, R0I6J1_9BRAS, R0IFM7_9BRAS, R0IPF9_9BRAS
Trihelix transcription factor ASIL1/2-like, and Myb/SANT-like DNA-binding domain 4: R0FFS4_9BRAS, R0GMM4_9BRAS, R0GXB7_9BRAS, R0I2F4_9BRAS, R0I3S2_9BRAS
Mixed, incl. Zinc finger, NF-X1-type, and ADP-ribosylation factor GTPase-activating protein AGD14-like: R0FJ28_9BRAS, R0GQC9_9BRAS, R0GRD2_9BRAS, R0HET7_9BRAS, R0I460_9BRAS, R0IFM7_9BRAS, R0IPF9_9BRAS
Mostly uncharacterized, incl. Eps15 homology domain, and Wound-induced protein WI12: R0F062_9BRAS, R0F1R4_9BRAS, R0F8Y1_9BRAS, R0FFD1_9BRAS, R0FFV1_9BRAS, R0FJP3_9BRAS, R0FVU3_9BRAS, R0GM24_9BRAS, R0GUB3_9BRAS, R0GV82_9BRAS, R0GXV5_9BRAS, R0GYH0_9BRAS, R0HC61_9BRAS, R0HFV9_9BRAS, R0HGI3_9BRAS, R0HGK4_9BRAS, R0I8Z8_9BRAS, R0IEN6_9BRAS, R0IGE2_9BRAS
Mixed, incl. Eps15 homology domain, and Wound-induced protein WI12: R0F1R4_9BRAS, R0F8Y1_9BRAS, R0FJP3_9BRAS, R0GUB3_9BRAS, R0GV82_9BRAS, R0GXV5_9BRAS, R0GYH0_9BRAS, R0HC61_9BRAS, R0HFV9_9BRAS, R0HGK4_9BRAS
Mixed, incl. Eps15 homology domain, and Oil body-associated protein-like: R0FJP3_9BRAS, R0GUB3_9BRAS, R0GV82_9BRAS, R0HC61_9BRAS, R0HGK4_9BRAS
Mixed, incl. Protein of unknown function DUF4666, and Histone methyltransferase activity (H3-K4 specific): R0F062_9BRAS, R0FVU3_9BRAS, R0GM24_9BRAS, R0I8Z8_9BRAS, R0IEN6_9BRAS, R0IGE2_9BRAS
Protein demannosylation, and Calreticulin family: R0FFH6_9BRAS, R0GVL0_9BRAS, R0GVR1_9BRAS, R0I9S8_9BRAS, R0IDE5_9BRAS
Mixed, incl. Protein of unknown function DUF3339, and Putative nucleotide-diphospho-sugar transferase At1g28695/At4g15970-like: B2BXX6_9BRAS, R0EX07_9BRAS, R0F2W4_9BRAS, R0F5D2_9BRAS, R0F7F5_9BRAS, R0F834_9BRAS, R0F9W3_9BRAS, R0FN45_9BRAS, R0FQL3_9BRAS, R0FR65_9BRAS, R0FSI5_9BRAS, R0FWW9_9BRAS, R0FZ83_9BRAS, R0G1K4_9BRAS, R0G285_9BRAS, R0G407_9BRAS, R0G7A7_9BRAS, R0G8D2_9BRAS, R0GCZ0_9BRAS, R0GIW8_9BRAS, R0GLR4_9BRAS, R0GLT0_9BRAS, R0GN72_9BRAS, R0GS56_9BRAS, R0GTE0_9BRAS, R0GWR8_9BRAS, R0GYD8_9BRAS, R0H141_9BRAS, R0H2P5_9BRAS, R0H324_9BRAS, R0H4W0_9BRAS, R0H6J1_9BRAS, R0H703_9BRAS, R0HE95_9BRAS, R0HED1_9BRAS, R0HEJ9_9BRAS, R0HEK4_9BRAS, R0HHN7_9BRAS, R0HI21_9BRAS, R0HI37_9BRAS, R0HIF8_9BRAS, R0HIM4_9BRAS, R0HN23_9BRAS, R0HP83_9BRAS, R0HRN3_9BRAS, R0HYL7_9BRAS, R0HZZ3_9BRAS, R0I1N9_9BRAS, R0IGQ8_9BRAS, R0IGY7_9BRAS, R0II40_9BRAS, R0IKF7_9BRAS, R0IN54_9BRAS
Mixed, incl. Protein of unknown function DUF3339, and Putative nucleotide-diphospho-sugar transferase At1g28695/At4g15970-like: B2BXX6_9BRAS, R0EX07_9BRAS, R0F2W4_9BRAS, R0F5D2_9BRAS, R0F7F5_9BRAS, R0F834_9BRAS, R0F9W3_9BRAS, R0FN45_9BRAS, R0FQL3_9BRAS, R0FR65_9BRAS, R0FSI5_9BRAS, R0FWW9_9BRAS, R0FZ83_9BRAS, R0G285_9BRAS, R0G407_9BRAS, R0G7A7_9BRAS, R0G8D2_9BRAS, R0GCZ0_9BRAS, R0GIW8_9BRAS, R0GLR4_9BRAS, R0GLT0_9BRAS, R0GN72_9BRAS, R0GS56_9BRAS, R0GWR8_9BRAS, R0GYD8_9BRAS, R0H141_9BRAS, R0H4W0_9BRAS, R0H6J1_9BRAS, R0HE95_9BRAS, R0HED1_9BRAS, R0HEJ9_9BRAS, R0HEK4_9BRAS, R0HHN7_9BRAS, R0HI21_9BRAS, R0HI37_9BRAS, R0HIF8_9BRAS, R0HIM4_9BRAS, R0HN23_9BRAS, R0HP83_9BRAS, R0HRN3_9BRAS, R0HYL7_9BRAS, R0HZZ3_9BRAS, R0I1N9_9BRAS, R0IGQ8_9BRAS, R0IGY7_9BRAS, R0II40_9BRAS, R0IKF7_9BRAS
Mixed, incl. Protein of unknown function DUF3339, and Putative nucleotide-diphospho-sugar transferase At1g28695/At4g15970-like: B2BXX6_9BRAS, R0EX07_9BRAS, R0F2W4_9BRAS, R0F5D2_9BRAS, R0F7F5_9BRAS, R0F9W3_9BRAS, R0FQL3_9BRAS, R0FR65_9BRAS, R0FSI5_9BRAS, R0FWW9_9BRAS, R0FZ83_9BRAS, R0G285_9BRAS, R0G407_9BRAS, R0G7A7_9BRAS, R0GCZ0_9BRAS, R0GIW8_9BRAS, R0GLR4_9BRAS, R0GLT0_9BRAS, R0GN72_9BRAS, R0GS56_9BRAS, R0GWR8_9BRAS, R0GYD8_9BRAS, R0H141_9BRAS, R0H4W0_9BRAS, R0H6J1_9BRAS, R0HED1_9BRAS, R0HEJ9_9BRAS, R0HEK4_9BRAS, R0HHN7_9BRAS, R0HI21_9BRAS, R0HI37_9BRAS, R0HIF8_9BRAS, R0HIM4_9BRAS, R0HN23_9BRAS, R0HP83_9BRAS, R0HRN3_9BRAS, R0HYL7_9BRAS, R0HZZ3_9BRAS, R0I1N9_9BRAS, R0IGQ8_9BRAS, R0IGY7_9BRAS, R0IKF7_9BRAS
Mixed, incl. Protein of unknown function DUF3339, and Putative nucleotide-diphospho-sugar transferase At1g28695/At4g15970-like: R0EX07_9BRAS, R0F2W4_9BRAS, R0F5D2_9BRAS, R0F7F5_9BRAS, R0F9W3_9BRAS, R0FQL3_9BRAS, R0FSI5_9BRAS, R0FZ83_9BRAS, R0G285_9BRAS, R0G7A7_9BRAS, R0GCZ0_9BRAS, R0GIW8_9BRAS, R0GLR4_9BRAS, R0GLT0_9BRAS, R0GN72_9BRAS, R0GS56_9BRAS, R0GWR8_9BRAS, R0GYD8_9BRAS, R0H4W0_9BRAS, R0H6J1_9BRAS, R0HEJ9_9BRAS, R0HEK4_9BRAS, R0HHN7_9BRAS, R0HIF8_9BRAS, R0HIM4_9BRAS, R0HN23_9BRAS, R0HP83_9BRAS, R0I1N9_9BRAS, R0IGY7_9BRAS, R0IKF7_9BRAS
Mixed, incl. Protein of unknown function DUF3339, and Putative nucleotide-diphospho-sugar transferase At1g28695/At4g15970-like: R0F2W4_9BRAS, R0F5D2_9BRAS, R0F7F5_9BRAS, R0F9W3_9BRAS, R0FQL3_9BRAS, R0FSI5_9BRAS, R0G285_9BRAS, R0G7A7_9BRAS, R0GIW8_9BRAS, R0GLR4_9BRAS, R0GLT0_9BRAS, R0GN72_9BRAS, R0GS56_9BRAS, R0GWR8_9BRAS, R0GYD8_9BRAS, R0H4W0_9BRAS, R0H6J1_9BRAS, R0HEJ9_9BRAS, R0HHN7_9BRAS, R0HIF8_9BRAS, R0HIM4_9BRAS, R0HN23_9BRAS, R0HP83_9BRAS, R0I1N9_9BRAS, R0IGY7_9BRAS
Mixed, incl. Protein of unknown function DUF3339, and Putative nucleotide-diphospho-sugar transferase At1g28695/At4g15970-like: R0F2W4_9BRAS, R0F7F5_9BRAS, R0FSI5_9BRAS, R0G285_9BRAS, R0G7A7_9BRAS, R0GIW8_9BRAS, R0GLR4_9BRAS, R0GLT0_9BRAS, R0GN72_9BRAS, R0GS56_9BRAS, R0GWR8_9BRAS, R0GYD8_9BRAS, R0H4W0_9BRAS, R0H6J1_9BRAS, R0HEJ9_9BRAS, R0HHN7_9BRAS, R0HIF8_9BRAS, R0HP83_9BRAS, R0I1N9_9BRAS, R0IGY7_9BRAS
Mixed, incl. Protein of unknown function DUF3339, and Putative nucleotide-diphospho-sugar transferase At1g28695/At4g15970-like: R0F2W4_9BRAS, R0F7F5_9BRAS, R0FSI5_9BRAS, R0G7A7_9BRAS, R0GIW8_9BRAS, R0GLT0_9BRAS, R0GN72_9BRAS, R0GWR8_9BRAS, R0GYD8_9BRAS, R0H6J1_9BRAS, R0HEJ9_9BRAS, R0HHN7_9BRAS, R0HP83_9BRAS, R0I1N9_9BRAS, R0IGY7_9BRAS
Mixed, incl. Factor of DNA methylation 1-5/IDN2, and Putative nucleotide-diphospho-sugar transferase At1g28695/At4g15970-like: R0F2W4_9BRAS, R0GIW8_9BRAS, R0GLT0_9BRAS, R0GN72_9BRAS, R0IGY7_9BRAS
Mixed, incl. Myeloid leukemia factor, and Putative nucleotide-diphospho-sugar transferase At1g28695/At4g15970-like: R0F7F5_9BRAS, R0FSI5_9BRAS, R0GWR8_9BRAS, R0HHN7_9BRAS, R0HP83_9BRAS, R0I1N9_9BRAS
Mixed, incl. Transcription factor VOZ1/VOZ2, and Protein of unknown function DUF3339: R0G285_9BRAS, R0GLR4_9BRAS, R0GS56_9BRAS, R0H4W0_9BRAS, R0HIF8_9BRAS
Mostly uncharacterized, incl. Disordered region downstream of MFMR, and Zinc finger-XS domain: B2BXX6_9BRAS, R0FR65_9BRAS, R0FWW9_9BRAS, R0G407_9BRAS, R0H141_9BRAS, R0HED1_9BRAS, R0HI21_9BRAS, R0HI37_9BRAS, R0HRN3_9BRAS, R0HYL7_9BRAS, R0HZZ3_9BRAS, R0IGQ8_9BRAS
Mixed, incl. Protein BPS1, and Protein of unknown function (DUF3339): R0FR65_9BRAS, R0HI21_9BRAS, R0HI37_9BRAS, R0HZZ3_9BRAS, R0IGQ8_9BRAS
